MapMan bin: Enzyme classification > EC_1 oxidoreductases > EC_1.1 oxidoreductase acting on CH-OH group of donor
Species: Beta vulgaris
Database: MapMan bin assignment (PLAZA 5.0)
Identifier: 50.1.1
Parent bin: Enzyme classification > EC_1 oxidoreductases

Genes assigned to this bin (46):
EL10Ac7g16224, EL10Ac7g16732, EL10Ac4g09467, EL10Ac1g02131, EL10Ac4g08826, EL10Ac8g18813, EL10Ac7g16465, EL10Ac4g07821, EL10Ac1g01873, EL10Ac3g07040, EL10Ac3g07044, EL10Ac2g04702, EL10Ac7g16074, EL10Ac6g13739, EL10Ac3g07050, EL10Ac2g03215, EL10Ac7g16073, EL10Ac7g16449, EL10Ac7g16446, EL10Ac7g16450, EL10Ac3g07402, EL10Ac1g01478, EL10Ac5g10994, EL10Ac5g11268, EL10Ac9g22709,
EL10Ac3g06091, EL10Ac3g06104, EL10Ac3g05875, EL10Ac6g13737, EL10Ac3g07404, EL10Ac2g03200, EL10Ac1g00524, EL10Ac3g07403, EL10Ac7g16800, EL10Ac3g05851, EL10Ac4g08322, EL10Ac5g11846, EL10As5g23500, EL10Ac8g18374, EL10As7g23763, EL10Ac3g07063, EL10Ac5g11847, EL10Ac8g19903, EL10Ac1g01745, EL10Ac1g01505, EL10Ac6g15242
